One subsystem of Zymoseptoria_brevis_gca_000966595.ASM96659v1-M-810.5470989025257 (icakin/zt-temperature-prothioconazole), a genome-scale metabolic model of Zymoseptoria brevis: 12 reactions and 13 genes.
The model file names no subsystems; reactions are grouped by the subsystem or pathway that their identifiers have in BiGG, VMH, KEGG or MetaCyc, so a group may be only a fragment of its pathway.

- D-fructose + H+ + NADH(2-) → NAD(1-) + D-sorbitol in the cytosol. D-Glucitol:NAD+ 2-oxidoreductase (1.1.1.14|1.1.1.15), encoded by KJX92218 or KJX97567 or KJY02033 or KJX97149.
- dATP(4-) + D-mannose → dADP(3-) + H+ + alpha-D-mannose 6-phosphate(2-) in the cytosol. ATP:D-mannose 6-phosphotransferase (2.7.1.1), encoded by KJX98596.
- beta-D-fructofuranose 6-phosphate(2-) ⇌ alpha-D-mannose 6-phosphate(2-) in the cytosol. D-mannose-6-phosphate aldose-ketose-isomerase (5.3.1.8), encoded by KJX96950.
- alpha-D-mannose 6-phosphate(2-) ⇌ alpha-D-mannose 1-phosphate(2-) in the cytosol. D-mannose 6-phosphate 1.6-phosphomutase (5.4.2.8), encoded by KJY02061.
- GTP(4-) + H+ + alpha-D-mannose 1-phosphate(2-) → GDP-alpha-D-mannose(2-) + diphosphate(3-) in the cytosol. GTP:D-mannose-1-phosphate guanylyltransferase (2.7.7.13), encoded by KJX95603.
- ATP(4-) + D-fructose → ADP(3-) + beta-D-fructofuranose 6-phosphate(2-) + H+ in the cytosol. ATP:D-fructose 6-phosphotransferase (2.7.1.1|2.7.1.4), encoded by KJX98596.
- ATP(4-) + beta-D-fructofuranose 6-phosphate(2-) → ADP(3-) + beta-D-fructofuranose 2,6-bisphosphate(4-) + H+ in the cytosol. ATP:D-fructose-6-phosphate 2-phosphotransferase (2.7.1.105), encoded by KJX96379 or KJX99203.
- beta-D-fructofuranose 2,6-bisphosphate(4-) + H2O → beta-D-fructofuranose 6-phosphate(2-) + phosphate in the cytosol. D-Fructose-2.6-bisphosphate 2-phosphohydrolase (3.1.3.46) (EC 3.1.3.54), encoded by KJX99203.
- ATP(4-) + D-mannose → ADP(3-) + H+ + alpha-D-mannose 6-phosphate(2-) in the cytosol. ATP:D-mannose 6-phosphotransferase (2.7.1.1|2.7.1.7), encoded by KJX98596.
- Chitin monomer + H2O → N-acetyl-D-glucosamine in the cytosol. chitinase (3.2.1.14), encoded by KJX95243.
- D-fructofuranose 1-phosphate(2-) ⇌ glycerone phosphate + D-glyceraldehyde in the cytosol. D-fructose 1-phosphate D-glyceraldehyde-3-phosphate-lyase (4.1.2.13), encoded by KJY01647.
- ATP(4-) + D-glyceraldehyde → ADP(3-) + D-glyceraldehyde 3-phosphate(2-) + H+ in the cytosol. ATP:D-glyceraldehyde 3-phosphotransferase (2.7.1.28), encoded by KJX95569.

Genes: KJX92218, KJX97567, KJY02033, KJX97149, KJX98596, KJX96379, KJX99203, KJX95569, KJX95603, KJX95243, KJY01647, KJX96950, KJY02061

Subsystem: Fructose and mannose metabolism